A KEGG organism pathway
Organism: Thermococcus piezophilus (Prokaryotes > Archaea > Methanobacteriota > Thermococcus)
Genes are placed on KEGG's reference pathway by orthology. The organism may not use every step.

## Genes
  A7C91_09115: glycosyl transferase [K11936; EC 2.4.1.-]

This pathway is Exopolysaccharide biosynthesis - Thermococcus piezophilus.
KEGG pathway tpie00543
Class: Metabolism > Glycan biosynthesis and metabolism
